Phytohormone action > auxin > biosynthesis
Oryza sativa Kitaake, MapMan bin assignment (PLAZA 5.0)

Identifier: 11.2.1
Parent bin: Phytohormone action > auxin
Child terms with annotated genes: Phytohormone action > auxin > biosynthesis > indole-3-pyruvic acid (IPyA) pathway (16); Phytohormone action > auxin > biosynthesis > indole-3-acetamide (IAM) pathway (2)

Phytohormone action > auxin > biosynthesis > indole-3-pyruvic acid (IPyA) pathway (16):
OsKitaake01g049100 OsKitaake01g123300 OsKitaake04g012000 OsKitaake01g123500 OsKitaake11g068400 OsKitaake02g120300 OsKitaake05g051300 OsKitaake07g122000 OsKitaake03g048300 OsKitaake05g235100 OsKitaake12g061000 OsKitaake01g259500 OsKitaake01g087800 OsKitaake11g068800 OsKitaake12g144600 OsKitaake01g314500

Phytohormone action > auxin > biosynthesis > indole-3-acetamide (IAM) pathway (2):
- OsKitaake04g008200
- OsKitaake04g008300
